Tetrahydrofolate biosynthesis in Flagellimonas pacifica

Class: Cofactor biosynthesis. Proteins placed by automatic annotation (unreviewed entries).

Sub-pathway: 7,8-dihydrofolate from 2-amino-4-hydroxy-6-hydroxymethyl-7,8-dihydropteridine diphosphate and 4-aminobenzoate
Step 1 of 2: dihydropteroate synthase (EC 2.5.1.15). Genes: SAMN06265377_3660 (A0A285MYR4)
  (7,8-dihydropterin-6-yl)methyl diphosphate + 4-aminobenzoate = 7,8-dihydropteroate + diphosphate [RHEA:19949]

Sub-pathway: 5,6,7,8-tetrahydrofolate from 7,8-dihydrofolate
Step 1 of 1: dihydrofolate reductase (EC 1.5.1.3). Genes: SAMN06265377_2765 (A0A285MWM5)
  (6S)-5,6,7,8-tetrahydrofolate + NADP(+) = 7,8-dihydrofolate + NADPH + H(+) [RHEA:15009]

Not placed at a step:
Other members. Genes: SAMN06265377_2788 (A0A285MUT5)
